# Purine metabolism - Microbacterium jiangjiandongii
KEGG pathway mji00230
Organism: Microbacterium jiangjiandongii (Prokaryotes > Bacteria > Actinomycetota > Microbacterium)
Projected from a reference pathway through KEGG orthologs, so not all of it need apply to this organism.
Only part of this genome's gene assignments is listed here.
Class: Metabolism > Nucleotide metabolism

De novo purine biosynthesis, PRPP + glutamine => IMP (module M00048, complete in this genome)
Step 1: 5-Phospho-alpha-D-ribose 1-diphosphate + L-Glutamine => 5-Phosphoribosylamine. 5-Phosphoribosylamine + Diphosphate + L-Glutamate <=> L-Glutamine + 5-Phospho-alpha-D-ribose 1-diphosphate + H2O (R01072, EC 2.4.2.14). Catalysed by amidophosphoribosyltransferase: purF (QNO14_00505).
Step 2: 5-Phosphoribosylamine => 5'-Phosphoribosylglycinamide. ATP + 5-Phosphoribosylamine + Glycine <=> ADP + Orthophosphate + 5'-Phosphoribosylglycinamide (R04144, EC 6.3.4.13). Catalysed by phosphoribosylamine---glycine ligase: purD (QNO14_00480).
Step 3: 5'-Phosphoribosylglycinamide => 5'-Phosphoribosyl-N-formylglycinamide. 10-Formyltetrahydrofolate + 5'-Phosphoribosylglycinamide <=> Tetrahydrofolate + 5'-Phosphoribosyl-N-formylglycinamide (R04325, EC 2.1.2.2). Catalysed by phosphoribosylglycinamide formyltransferase 1: purN (QNO14_02765).
Step 4: 5'-Phosphoribosyl-N-formylglycinamide => 2-(Formamido)-N1-(5'-phosphoribosyl)acetamidine. ATP + 5'-Phosphoribosyl-N-formylglycinamide + L-Glutamine + H2O <=> ADP + Orthophosphate + 2-(Formamido)-N1-(5'-phosphoribosyl)acetamidine + L-Glutamate (R04463, EC 6.3.5.3). Catalysed by phosphoribosylformylglycinamidine synthase subunit PurS: purS (QNO14_00420); phosphoribosylformylglycinamidine synthase subunit PurQ / glutaminase: purQ (QNO14_00415); phosphoribosylformylglycinamidine synthase subunit PurL: purL (QNO14_00325).
Step 5: 2-(Formamido)-N1-(5'-phosphoribosyl)acetamidine => Aminoimidazole ribotide. ATP + 2-(Formamido)-N1-(5'-phosphoribosyl)acetamidine <=> ADP + Orthophosphate + Aminoimidazole ribotide (R04208, EC 6.3.3.1). Catalysed by phosphoribosylformylglycinamidine cyclo-ligase: purM (QNO14_00500).
Step 6: Aminoimidazole ribotide => 5-Carboxyamino-1-(5-phospho-D-ribosyl)imidazole. Reaction R07404.
Step 7: 5-Carboxyamino-1-(5-phospho-D-ribosyl)imidazole <=> 1-(5-Phospho-D-ribosyl)-5-amino-4-imidazolecarboxylate (R07405, EC 5.4.99.18). Catalysed by 5-(carboxyamino)imidazole ribonucleotide mutase: purE (QNO14_03215).
Step 8: 1-(5-Phospho-D-ribosyl)-5-amino-4-imidazolecarboxylate <=> 1-(5'-Phosphoribosyl)-5-amino-4-(N-succinocarboxamide)-imidazole. Reaction R04591.
Step 9: 1-(5'-Phosphoribosyl)-5-amino-4-(N-succinocarboxamide)-imidazole <=> 1-(5'-Phosphoribosyl)-5-amino-4-imidazolecarboxamide. 1-(5'-Phosphoribosyl)-5-amino-4-(N-succinocarboxamide)-imidazole <=> Fumarate + 1-(5'-Phosphoribosyl)-5-amino-4-imidazolecarboxamide (R04559, EC 4.3.2.2). Catalysed by adenylosuccinate lyase: purB (QNO14_15030).
Step 10: 1-(5'-Phosphoribosyl)-5-amino-4-imidazolecarboxamide => 1-(5'-Phosphoribosyl)-5-formamido-4-imidazolecarboxamide. 10-Formyltetrahydrofolate + 1-(5'-Phosphoribosyl)-5-amino-4-imidazolecarboxamide <=> Tetrahydrofolate + 1-(5'-Phosphoribosyl)-5-formamido-4-imidazolecarboxamide (R04560, EC 2.1.2.3). Catalysed by phosphoribosylaminoimidazolecarboxamide formyltransferase / IMP cyclohydrolase: purH (QNO14_02770).
Step 11: 1-(5'-Phosphoribosyl)-5-formamido-4-imidazolecarboxamide <=> IMP. IMP + H2O <=> 1-(5'-Phosphoribosyl)-5-formamido-4-imidazolecarboxamide (R01127, EC 3.5.4.10). Catalysed by phosphoribosylaminoimidazolecarboxamide formyltransferase / IMP cyclohydrolase: purH.

Deoxyribonucleotide biosynthesis, ADP/GDP/CDP/UDP => dATP/dGTP/dCTP/dUTP (module M00053, complete in this genome)
Step 1: ADP => dADP. dADP + Thioredoxin disulfide + H2O <=> Thioredoxin + ADP (R02017, EC 1.17.4.1). Catalysed by ribonucleoside-diphosphate reductase alpha chain: nrdE (QNO14_09795); ribonucleoside-diphosphate reductase beta chain: nrdF (QNO14_09790).
Step 2: dADP <=> dATP. ATP + dADP <=> ADP + dATP (R01137, EC 2.7.4.6). Catalysed by nucleoside-diphosphate kinase: ndk (QNO14_07380).
Step 3: New starting compound: GDP => dGDP. dGDP + Thioredoxin disulfide + H2O <=> GDP + Thioredoxin (R02019, EC 1.17.4.1). Catalysed by ribonucleoside-diphosphate reductase alpha chain: nrdE; ribonucleoside-diphosphate reductase beta chain: nrdF.
Step 4: dGDP <=> dGTP. ATP + dGDP <=> ADP + dGTP (R01857, EC 2.7.4.6). Catalysed by nucleoside-diphosphate kinase: ndk.
Step 5: New starting compound: CDP => dCDP. dCDP + Thioredoxin disulfide + H2O <=> Thioredoxin + CDP (R02024, EC 1.17.4.1). Catalysed by ribonucleoside-diphosphate reductase alpha chain: nrdE; ribonucleoside-diphosphate reductase beta chain: nrdF.
Step 6: dCDP => dCTP. ATP + dCDP <=> ADP + dCTP (R02326, EC 2.7.4.6). Catalysed by nucleoside-diphosphate kinase: ndk.
Step 7: New starting compound: UDP => dUDP. dUDP + Thioredoxin disulfide + H2O <=> Thioredoxin + UDP (R02018, EC 1.17.4.1). Catalysed by ribonucleoside-diphosphate reductase alpha chain: nrdE; ribonucleoside-diphosphate reductase beta chain: nrdF.
Step 8: dUDP => dUTP. ATP + dUDP <=> ADP + dUTP (R02331, EC 2.7.4.6). Catalysed by nucleoside-diphosphate kinase: ndk.

Adenine ribonucleotide biosynthesis, IMP => ADP,ATP (module M00049, complete in this genome)
Step 1: IMP => N6-(1,2-Dicarboxyethyl)-AMP. GTP + IMP + L-Aspartate <=> GDP + Orthophosphate + N6-(1,2-Dicarboxyethyl)-AMP (R01135, EC 6.3.4.4). Catalysed by adenylosuccinate synthase: QNO14_00260.
Step 2: N6-(1,2-Dicarboxyethyl)-AMP => AMP. N6-(1,2-Dicarboxyethyl)-AMP <=> Fumarate + AMP (R01083, EC 4.3.2.2). Catalysed by adenylosuccinate lyase: purB.
Step 3: AMP <=> ADP. Reaction R00127 or R00333.
Step 4: ADP <=> ATP. ATP + NDP <=> ADP + Nucleoside triphosphate (R00331, EC 2.7.4.6). Catalysed by nucleoside-diphosphate kinase: ndk.

Guanine ribonucleotide biosynthesis, IMP => GDP,GTP (module M00050, partly present)
Step 1: IMP => Xanthosine 5'-phosphate. Reaction R01130.
Step 2: Xanthosine 5'-phosphate => GMP. ATP + Xanthosine 5'-phosphate + Ammonia <=> AMP + Diphosphate + GMP (R01230, EC 6.3.5.2). Catalysed by GMP synthase (glutamine-hydrolysing): QNO14_05100. Alternatively: ATP + Xanthosine 5'-phosphate + L-Glutamine + H2O <=> AMP + Diphosphate + GMP + L-Glutamate (R01231, EC 6.3.5.2). Catalysed by GMP synthase (glutamine-hydrolysing): QNO14_05100.
Step 3: GMP <=> GDP. ATP + GMP <=> ADP + GDP (R00332, EC 2.7.4.8). Catalysed by guanylate kinase: gmk (QNO14_06185).
Step 4: GDP <=> GTP. ATP + GDP <=> ADP + GTP (R00330, EC 2.7.4.6). Catalysed by nucleoside-diphosphate kinase: ndk.

Further reactions
- Inosine <=> Hypoxanthine. Inosine + Orthophosphate <=> Hypoxanthine + alpha-D-Ribose 1-phosphate (R01863, EC 2.4.2.1). Catalysed by purine-nucleoside phosphorylase: deoD (QNO14_06010).
- Guanosine <=> Guanine. Guanosine + Orthophosphate <=> Guanine + alpha-D-Ribose 1-phosphate (R02147, EC 2.4.2.1). Catalysed by purine-nucleoside phosphorylase: deoD.
- 1-(5'-Phosphoribosyl)-5-amino-4-imidazolecarboxamide <=> 5-Amino-4-imidazolecarboxyamide. 1-(5'-Phosphoribosyl)-5-amino-4-imidazolecarboxamide + Diphosphate <=> 5-Amino-4-imidazolecarboxyamide + 5-Phospho-alpha-D-ribose 1-diphosphate (R04378, EC 2.4.2.7). Catalysed by adenine phosphoribosyltransferase: QNO14_00405.
- Hypoxanthine => IMP. IMP + Diphosphate <=> Hypoxanthine + 5-Phospho-alpha-D-ribose 1-diphosphate (R01132, EC 2.4.2.8). Catalysed by hypoxanthine phosphoribosyltransferase: hpt (QNO14_00905).
- Adenine <=> Deoxyadenosine. Deoxyadenosine + Orthophosphate <=> Adenine + 2-Deoxy-D-ribose 1-phosphate (R02557, EC 2.4.2.1). Catalysed by purine-nucleoside phosphorylase: deoD.
- Deoxyinosine <=> Hypoxanthine. Deoxyinosine + Orthophosphate <=> Hypoxanthine + 2-Deoxy-D-ribose 1-phosphate (R02748, EC 2.4.2.1). Catalysed by purine-nucleoside phosphorylase: deoD.
- AMP <=> Adenine. AMP + Diphosphate <=> Adenine + 5-Phospho-alpha-D-ribose 1-diphosphate (R00190, EC 2.4.2.7). Catalysed by adenine phosphoribosyltransferase: QNO14_00405.
- Adenosine <=> Adenine. Adenosine + Orthophosphate <=> Adenine + alpha-D-Ribose 1-phosphate (R01561, EC 2.4.2.1). Catalysed by purine-nucleoside phosphorylase: deoD.
- Xanthine => Xanthosine 5'-phosphate. Xanthosine 5'-phosphate + Diphosphate <=> Xanthine + 5-Phospho-alpha-D-ribose 1-diphosphate (R02142, EC 2.4.2.8). Catalysed by hypoxanthine phosphoribosyltransferase: hpt.
- Xanthosine <=> Xanthine. Xanthosine + Orthophosphate <=> Xanthine + alpha-D-Ribose 1-phosphate (R02297, EC 2.4.2.1). Catalysed by purine-nucleoside phosphorylase: deoD.
- Urea => HCO3- + Ammonia. Urea + 2 H2O <=> HCO3- + 2 Ammonia (R13420, EC 3.5.1.5). Catalysed by urease subunit alpha: ureC (QNO14_12085); urease subunit gamma: QNO14_12100.
- (S)-Ureidoglycine => Glycine + Oxalureate. (S)-Ureidoglycine + Glyoxylate <=> Glycine + Oxalureate (R10908, EC 2.6.1.112). Catalysed by (S)-ureidoglycine---glyoxylate transaminase: QNO14_00360.
- ADP => P1,P4-Bis(5'-adenosyl)tetraphosphate. ADP + ATP <=> Orthophosphate + P1,P4-Bis(5'-adenosyl)tetraphosphate (R00126, EC 2.7.7.53). Catalysed by ATP adenylyltransferase: QNO14_06385.
- Guanine => GMP. GMP + Diphosphate <=> Guanine + 5-Phospho-alpha-D-ribose 1-diphosphate (R01229, EC 2.4.2.8). Catalysed by hypoxanthine phosphoribosyltransferase: hpt.
- dGTP => dGMP. dGTP + H2O <=> dGMP + Diphosphate (R01855, EC 3.6.1.-). Catalysed by XTP/dITP diphosphohydrolase: rdgB (QNO14_08400).
- dGMP <=> dGDP. ATP + dGMP <=> ADP + dGDP (R02090, EC 2.7.4.8). Catalysed by guanylate kinase: gmk.
- N6-Succino-2-amino-2'-deoxyadenylate => dZMP. N6-Succino-2-amino-2'-deoxyadenylate <=> dZMP + Fumarate (R12851, EC 4.3.2.2). Catalysed by adenylosuccinate lyase: purB.
- dZMP => dZDP. dZMP + ATP <=> dZDP + ADP (R12852, EC 2.7.4.8). Catalysed by guanylate kinase: gmk.
- dZDP => dZTP. dZDP + ATP <=> dZTP + ADP (R12853, EC 2.7.4.6). Catalysed by nucleoside-diphosphate kinase: ndk.
- Deoxyguanosine <=> Guanine. Deoxyguanosine + Orthophosphate <=> Guanine + 2-Deoxy-D-ribose 1-phosphate (R01969, EC 2.4.2.1). Catalysed by purine-nucleoside phosphorylase: deoD.
- dGTP => Deoxyguanosine. dGTP + H2O <=> Deoxyguanosine + Triphosphate (R01856, EC 3.1.5.1). Catalysed by dGTPase: QNO14_07080.
- IDP <=> ITP. ATP + IDP <=> ADP + ITP (R00722, EC 2.7.4.6). Catalysed by nucleoside-diphosphate kinase: ndk.
- ITP => IMP. ITP + H2O <=> IMP + Diphosphate (R00720, EC 3.6.1.66). Catalysed by XTP/dITP diphosphohydrolase: rdgB.
- alpha-D-Ribose 1-phosphate <=> D-Ribose 5-phosphate (R01057, EC 5.4.2.2). Catalysed by phosphoglucomutase: pgm (QNO14_12950).
- XTP => Xanthosine 5'-phosphate. XTP + H2O <=> Xanthosine 5'-phosphate + Diphosphate (R02720, EC 3.6.1.66). Catalysed by XTP/dITP diphosphohydrolase: rdgB.
- dIDP <=> dITP. ATP + dIDP <=> ADP + dITP (R03530, EC 2.7.4.6). Catalysed by nucleoside-diphosphate kinase: ndk.
- dITP => 2'-Deoxyinosine 5'-phosphate. dITP + H2O <=> 2'-Deoxyinosine 5'-phosphate + Diphosphate (R03531, EC 3.6.1.66). Catalysed by XTP/dITP diphosphohydrolase: rdgB.
- Adenylyl sulfate => P1,P4-Bis(5'-adenosyl)tetraphosphate. Adenylyl sulfate + ATP <=> Sulfate + P1,P4-Bis(5'-adenosyl)tetraphosphate (R01618, EC 2.7.7.53). Catalysed by ATP adenylyltransferase: QNO14_06385.

Modules complete in this genome
- De novo purine biosynthesis, PRPP + glutamine => IMP (M00048)
- Adenine ribonucleotide biosynthesis, IMP => ADP,ATP (M00049)
- Deoxyribonucleotide biosynthesis, ADP/GDP/CDP/UDP => dATP/dGTP/dCTP/dUTP (M00053)
